Carbon fixation pathways in prokaryotes - Caldinitratiruptor microaerophilus
KEGG pathway cmic00720
Organism: Caldinitratiruptor microaerophilus (Prokaryotes > Bacteria > Clostridia > Caldinitratiruptor)
Projected from a reference pathway through KEGG orthologs, so not all of it need apply to this organism.
Class: Metabolism > Energy metabolism

Carbon fixation is an important pathway for autotrophs living in various environments. Plants and cyanobacteria fix CO2 as organic compounds using solar energy mainly by the reductive pentose phosphate cycle (also called Calvin cycle, Calvin-Benson cycle, or Calvin-Benson-Bassham cycle). There are, at least, five additional carbon fixation pathways known to exist in autotrophic bacteria and archaea, which differ in reducing compounds, energy source, and oxygen sensitivity of enzymes. (i) The reductive citric acid cycle (Arnon-Buchanan cycle) is found in microaerophiles and anaerobes, such as green sulfur bacteria. In one complete turn of this cycle, four molecules of CO2 are fixed by the enzymes that are sensitive to oxygen, resulting in the production of one molecule of oxaloacetate, which is itself an intermediate of the cycle. (ii) The reductive acetyl-CoA pathway (Wood-Ljungdahl pathway) is found in strictly anaerobic bacteria and archaea (Proteobacteria, Planctomycetes, Spirochaetes, and Euryarchaeota), some of which are methane-forming. A bifunctional enzyme, carbon monoxide dehydrogenase/acetyl-CoA synthase, catalyzes the reactions from CO2 to CO and from CO2 to a methyl group, and then to generate acetyl-CoA. (iii) The 3-hydroxypropionate bicycle is found in some green non-sulphur bacteria of the family Chloroflexaceae. In one complete turn of this bicycle, three molecules of bicarbonate are converted into one molecule of pyruvate. In addition, this bicycle provides the secondary benefit of useful intermediates for biosynthesis: acetyl-CoA, glyoxylate, and succinyl-CoA. (iv) The hydroxypropionate-hydroxybutyrate cycle is found in aerobic Crenarchaeota, Acidianus, Metallosphaera, and Sulfolobales. Some of the intermediates and the carboxylation reactions are the same as in the 3-hydroxypropionate bicycle. One complete turn of this cycle generates two molecules of acetyl-CoA, one of which is reutilized in the the cycle and the other is removed for cell material biosynthesis. (v) The dicarboxylate-hydroxybutyrate cycle was named after its intermediates: succinate (a kind of dicarboxylate) and hydroxybutyrate. This cycle has been found only in Ignicoccus hospitals, a strictly anaerobic hyperthermophilic archaea. Recent genome study suggests that this cycle may exist in Desulfurococcales (to which Ignicoccus belongs) and Thermoproteales (a taxon close to the origin of archaea). The first half of the cycle, from acetyl-CoA to succinate-CoA, corresponds to the reductive citric acid cycle and the latter half of the cycle, from succinate-CoA to two molecules of acetyl-CoA, corresponds to the hydroxypropionate-hydroxybutyrate cycle.

Reductive citrate cycle (Arnon-Buchanan cycle) (module M00173, partly present):
(1) Acetyl-CoA => Pyruvate. 2 Reduced ferredoxin + Acetyl-CoA + CO2 + 2 H+ <=> 2 Oxidized ferredoxin + Pyruvate + CoA (R01196, EC 1.2.7.1, 1.2.7.11). Catalysed by pyruvate ferredoxin oxidoreductase alpha subunit: caldi_12410; pyruvate ferredoxin oxidoreductase beta subunit: caldi_12400; pyruvate ferredoxin oxidoreductase delta subunit: caldi_12420; 2-oxoglutarate/2-oxoacid ferredoxin oxidoreductase subunit alpha: caldi_01160, porA_1 (caldi_01330), porA_2 (caldi_01450); 2-oxoglutarate/2-oxoacid ferredoxin oxidoreductase subunit beta: caldi_01190, caldi_01340, caldi_01460.
(2) Pyruvate => Phosphoenolpyruvate. ATP + Pyruvate + H2O <=> AMP + Phosphoenolpyruvate + Orthophosphate (R00199, EC 2.7.9.2). Catalysed by pyruvate, water dikinase: caldi_20760. Alternatively: ATP + Pyruvate + Orthophosphate <=> AMP + Phosphoenolpyruvate + Diphosphate (R00206, EC 2.7.9.1). Catalysed by pyruvate, orthophosphate dikinase: caldi_24600.
(3) Phosphoenolpyruvate => Oxaloacetate. Reaction R00345. No gene is listed for this step.
* Alternative to steps 2-3: Pyruvate => Oxaloacetate. ATP + Pyruvate + HCO3- <=> ADP + Orthophosphate + Oxaloacetate (R00344, EC 6.4.1.1). Catalysed by pyruvate carboxylase: pyc (caldi_29060).
(4) Oxaloacetate => (S)-Malate. (S)-Malate + NAD+ <=> Oxaloacetate + NADH + H+ (R00342, EC 1.1.1.37). Catalysed by malate dehydrogenase: mdh (caldi_02570).
(5) (S)-Malate <=> Fumarate. (S)-Malate <=> Fumarate + H2O (R01082, EC 4.2.1.2). Catalysed by fumarate hydratase subunit alpha: fumB (caldi_02910); fumarate hydratase subunit beta: fumX (caldi_02920); fumarate hydratase, class II: aspA (caldi_02630).
(6) Fumarate <=> Succinate. Quinone + Succinate <=> Hydroquinone + Fumarate (R02164, EC 1.3.5.1). Catalysed by succinate dehydrogenase flavoprotein subunit: caldi_25150, caldi_31640; succinate dehydrogenase iron-sulfur subunit: caldi_25160, caldi_31650; succinate dehydrogenase cytochrome b subunit: sdhC (caldi_31630); succinate dehydrogenase membrane anchor subunit: caldi_25140.
(7) Succinate => Succinyl-CoA. ATP + Succinate + CoA <=> ADP + Orthophosphate + Succinyl-CoA (R00405, EC 6.2.1.5). Catalysed by succinyl-CoA synthetase alpha subunit: caldi_02950; succinyl-CoA synthetase beta subunit: sucC (caldi_02940).
(8) Succinyl-CoA => 2-Oxoglutarate. 2 Reduced ferredoxin + Succinyl-CoA + CO2 + 2 H+ <=> 2 Oxidized ferredoxin + 2-Oxoglutarate + CoA (R01197, EC 1.2.7.11, 1.2.7.3). Catalysed by 2-oxoglutarate/2-oxoacid ferredoxin oxidoreductase subunit alpha: caldi_01160, porA_1, porA_2; 2-oxoglutarate/2-oxoacid ferredoxin oxidoreductase subunit beta: caldi_01190, caldi_01340, caldi_01460; 2-oxoglutarate ferredoxin oxidoreductase subunit gamma: caldi_01170.
(9) 2-Oxoglutarate => Isocitrate. Isocitrate + NADP+ <=> 2-Oxoglutarate + CO2 + NADPH + H+ (R00267, EC 1.1.1.42). Catalysed by isocitrate dehydrogenase: icd (caldi_02560).
(10) Isocitrate => cis-Aconitate. Isocitrate <=> cis-Aconitate + H2O (R01900, EC 4.2.1.3). Catalysed by aconitate hydratase: acoA (caldi_07380).
(11) cis-Aconitate => Citrate. Citrate <=> cis-Aconitate + H2O (R01325, EC 4.2.1.3). Catalysed by aconitate hydratase: acoA.
(12) Citrate => (3S)-Citryl-CoA. Reaction R01322. No gene is listed for this step.
(13) (3S)-Citryl-CoA => Oxaloacetate + Acetyl-CoA. Reaction R00354. No gene is listed for this step.

Dicarboxylate-hydroxybutyrate cycle (module M00374, partly present):
(1) Acetyl-CoA => Pyruvate. Reaction R01196 (caldi_12410, caldi_12400, caldi_12420, caldi_01160, porA_1, porA_2, caldi_01190, caldi_01340, caldi_01460), as in step 1 of module M00173.
(2) Pyruvate => Phosphoenolpyruvate. Reaction R00199 (caldi_20760), as in step 2 of module M00173.
(3) Phosphoenolpyruvate => Oxaloacetate. Reaction R00345. No gene is listed for this step.
(4) Oxaloacetate => (S)-Malate. Reaction R00342 (mdh), as in step 4 of module M00173.
(5) (S)-Malate <=> Fumarate. Reaction R01082 (fumB, fumX, aspA), as in step 5 of module M00173.
(6) Fumarate <=> Succinate. Reaction R02164 (caldi_25150, caldi_31640, caldi_25160, caldi_31650, sdhC, caldi_25140), as in step 6 of module M00173.
(7) Succinate => Succinyl-CoA. Reaction R00405 (caldi_02950, sucC), as in step 7 of module M00173.
(8) Succinyl-CoA => Succinate semialdehyde. Reaction R09280. No gene is listed for this step.
(9) Succinate semialdehyde => 4-Hydroxybutanoic acid. Reaction R09281. No gene is listed for this step.
(10) 4-Hydroxybutanoic acid => 4-Hydroxybutyryl-CoA. Reaction R09279. No gene is listed for this step.
(11) 4-Hydroxybutyryl-CoA => Crotonoyl-CoA. 4-Hydroxybutyryl-CoA <=> Crotonoyl-CoA + H2O (R10782, EC 4.2.1.120). Catalysed by 4-hydroxybutyryl-CoA dehydratase / vinylacetyl-CoA-Delta-isomerase: caldi_15750.
(12) Crotonoyl-CoA => (S)-3-Hydroxybutanoyl-CoA. Reaction R03026. No gene is listed for this step.
(13) (S)-3-Hydroxybutanoyl-CoA => Acetoacetyl-CoA. Reaction R01975. No gene is listed for this step.
(14) Acetoacetyl-CoA => Acetyl-CoA. 2 Acetyl-CoA <=> CoA + Acetoacetyl-CoA (R00238, EC 2.3.1.9). Catalysed by acetyl-CoA C-acetyltransferase: caldi_00800, caldi_06620, caldi_08900, thlA (caldi_09220), caldi_11150, caldi_14480, mmgA (caldi_24270).

Reductive acetyl-CoA pathway (Wood-Ljungdahl pathway) (module M00377, partly present):
(1) CO2 => CO. Reaction R07157. No gene is listed for this step.
(2) From the substrate of step 1: CO2 => Formate. Formate + NADP+ <=> CO2 + NADPH + H+ (R00134, EC 1.17.1.10). Catalysed by formate dehydrogenase (NADP+) alpha subunit: caldi_03270.
(3) Formate + Tetrahydrofolate => 10-Formyltetrahydrofolate. Tetrahydrofolate + Formate + ATP <=> ADP + Orthophosphate + 10-Formyltetrahydrofolate (R00943, EC 6.3.4.3). Catalysed by formate--tetrahydrofolate ligase: fhs (caldi_31490).
(4) 10-Formyltetrahydrofolate => 5,10-Methenyltetrahydrofolate. 5,10-Methenyltetrahydrofolate + H2O <=> 10-Formyltetrahydrofolate + H+ (R01655, EC 3.5.4.9). Catalysed by methylenetetrahydrofolate dehydrogenase (NADP+) / methenyltetrahydrofolate cyclohydrolase: folD (caldi_09730).
(5) 5,10-Methenyltetrahydrofolate => 5,10-Methylenetetrahydrofolate. 5,10-Methylenetetrahydrofolate + NADP+ <=> 5,10-Methenyltetrahydrofolate + NADPH (R01220, EC 1.5.1.5). Catalysed by methylenetetrahydrofolate dehydrogenase (NADP+) / methenyltetrahydrofolate cyclohydrolase: folD.
(6) 5,10-Methylenetetrahydrofolate => 5-Methyltetrahydrofolate. 5-Methyltetrahydrofolate + NAD+ <=> 5,10-Methylenetetrahydrofolate + NADH + H+ (R07168, EC 1.5.1.54). Catalysed by methylenetetrahydrofolate reductase (NADH): caldi_21220.
(7) CO + 5-Methyltetrahydrofolate => Tetrahydrofolate + Acetyl-CoA. Reaction R02289 then R08433 or R10243. No gene is listed for this step.

Further reactions:
* Acetyl-CoA => Malonyl-CoA. ATP + Acetyl-CoA + HCO3- <=> ADP + Orthophosphate + Malonyl-CoA (R00742, EC 6.4.1.2). Catalysed by acetyl-CoA carboxylase, biotin carboxylase subunit: caldi_18630; acetyl-CoA carboxylase biotin carboxyl carrier protein: accB (caldi_09150).
* 3-Hydroxypropionyl-CoA => Propenoyl-CoA. 3-Hydroxypropionyl-CoA <=> Propenoyl-CoA + H2O (R03045, EC 4.2.1.116). Catalysed by 3-hydroxypropionyl-coenzyme A dehydratase: caldi_21510.
* (S)-Methylmalonyl-CoA => (R)-Methylmalonyl-CoA. (R)-Methylmalonyl-CoA <=> (S)-Methylmalonyl-CoA (R02765, EC 5.1.99.1). Catalysed by methylmalonyl-CoA/ethylmalonyl-CoA epimerase: caldi_18690.
* (R)-Methylmalonyl-CoA <=> Succinyl-CoA (R00833, EC 5.4.99.2). Catalysed by methylmalonyl-CoA mutase, N-terminal domain: caldi_03320, caldi_18710; methylmalonyl-CoA mutase, C-terminal domain: caldi_03330, caldi_18700.
* Acetyl phosphate <=> Acetate. ATP + Acetate <=> ADP + Acetyl phosphate (R00315, EC 2.7.2.1). Catalysed by acetate kinase: caldi_19750.
* Acetate => Acetyl-CoA. ATP + Acetate + CoA <=> AMP + Diphosphate + Acetyl-CoA (R00235, EC 6.2.1.1). Catalysed by acetyl-CoA synthetase: caldi_31760, acs (caldi_34040), caldi_07460.
